Thiamine diphosphate biosynthesis in Heyndrickxia oleronia

Class: Cofactor biosynthesis. Proteins placed by automatic annotation (unreviewed entries).

Sub-pathway: 4-methyl-5-(2-phosphoethyl)-thiazole from 5-(2-hydroxyethyl)-4-methylthiazole
Step 1 of 1: hydroxyethylthiazole kinase (EC 2.7.1.50). Genes: thiM (BWZ43_19520, A0A8E2LDK6)
  5-(2-hydroxyethyl)-4-methylthiazole + ATP = 4-methyl-5-(2-phosphooxyethyl)-thiazole + ADP + H(+) [RHEA:24212]

Sub-pathway: thiamine phosphate from 4-amino-2-methyl-5-diphosphomethylpyrimidine and 4-methyl-5-(2-phosphoethyl)-thiazole
Step 1 of 1: thiamine phosphate synthase (EC 2.5.1.3). Genes: thiE (BWZ43_19515, A0A8E2I4V3)
  4-methyl-5-(2-phosphooxyethyl)-thiazole + 4-amino-2-methyl-5-(diphosphooxymethyl)pyrimidine + H(+) = thiamine phosphate + diphosphate [RHEA:22328]
  2-(2-carboxy-4-methylthiazol-5-yl)ethyl phosphate + 4-amino-2-methyl-5-(diphosphooxymethyl)pyrimidine + 2 H(+) = thiamine phosphate + CO2 + diphosphate [RHEA:47848]
  2-[(2R,5Z)-2-carboxy-4-methylthiazol-5(2H)-ylidene]ethyl phosphate + 4-amino-2-methyl-5-(diphosphooxymethyl)pyrimidine + 2 H(+) = thiamine phosphate + CO2 + diphosphate [RHEA:47844]

Not placed at a step:
Member: tRNA uracil 4-sulfurtransferase (EC 2.8.1.4). Genes: thiI (BWZ43_21070, A0A8E2LDP4)
  [ThiI sulfur-carrier protein]-S-sulfanyl-L-cysteine + a uridine in tRNA + 2 reduced [2Fe-2S]-[ferredoxin] + ATP + H(+) = [ThiI sulfur-carrier protein]-L-cysteine + a 4-thiouridine in tRNA + 2 oxidized [2Fe-2S]-[ferredoxin] + AMP + diphosphate [RHEA:24176]
  [ThiS sulfur-carrier protein]-C-terminal Gly-Gly-AMP + S-sulfanyl-L-cysteinyl-[cysteine desulfurase] + AH2 = [ThiS sulfur-carrier protein]-C-terminal-Gly-aminoethanethioate + L-cysteinyl-[cysteine desulfurase] + A + AMP + 2 H(+) [RHEA:43340]
Member: aminopyrimidine aminohydrolase (EC 3.5.99.2). Genes: BWZ43_19510 (A0A8E2I9F8), BWZ43_01555 (A0A8E2IEU3)
  4-amino-5-aminomethyl-2-methylpyrimidine + H2O = 4-amino-5-hydroxymethyl-2-methylpyrimidine + NH4(+) [RHEA:31799]
  thiamine + H2O = 5-(2-hydroxyethyl)-4-methylthiazole + 4-amino-5-hydroxymethyl-2-methylpyrimidine + H(+) [RHEA:17509]
